Pathway: pantoprazole pharmacokinetics pathway
Species: Heterocephalus glaber
Database: Rat Genome Database Pathway Ontology annotations
Description: The pathway of processing - absorption, distribution, metabolism or elimination - of pantoprazole, a compound in the class of proton pump inhibitors. Genetic variations can result in changes in the availability of the drug.
Identifier: PW:0001889
Parent terms: is a pantoprazole drug pathway
Evidence codes: ISO sequence orthology

Genes annotated directly (2):
- Atp4a (ATPase H+/K+ transporting subunit alpha): ISO from SMPDB
- Atp4b (ATPase H+/K+ transporting subunit beta): ISO from SMPDB
